Organism: Tepidimicrobium xylanilyticum. Proteins placed by automatic annotation (unreviewed entries).

Sub-pathway: dimethylallyl diphosphate from (2E)-4-hydroxy-3-methylbutenyl diphosphate
Step 1 of 1: 4-hydroxy-3-methylbut-2-enyl diphosphate reductase (EC 1.17.7.4). Genes: ispH (SAMN05660923_02575, A0A1H3CX52)
  isopentenyl diphosphate + 2 oxidized [2Fe-2S]-[ferredoxin] + H2O = (2E)-4-hydroxy-3-methylbut-2-enyl diphosphate + 2 reduced [2Fe-2S]-[ferredoxin] + 2 H(+) [RHEA:24488]
  dimethylallyl diphosphate + 2 oxidized [2Fe-2S]-[ferredoxin] + H2O = (2E)-4-hydroxy-3-methylbut-2-enyl diphosphate + 2 reduced [2Fe-2S]-[ferredoxin] + 2 H(+) [RHEA:24825]

Pathway: dimethylallyl diphosphate biosynthesis (isoprenoid biosynthesis) in Tepidimicrobium xylanilyticum.
